Organism: Caldithrix abyssi DSM 13497. Proteins placed by automatic annotation (unreviewed entries).

Other members. Genes: Calab_1690 (H1XRU8), Calab_1694 (H1XRV2)

Pathway: methylamine degradation (one-carbon metabolism) in Caldithrix abyssi DSM 13497.
